# Nicotinate and nicotinamide metabolism - Caldisericum exile
KEGG pathway cex00760
Organism: Caldisericum exile (Prokaryotes > Bacteria > Caldisericota > Caldisericum)
The steps and any description are KEGG's general ones. This genome's genes are matched to them by orthology.
Class: Metabolism > Metabolism of cofactors and vitamins

## Reactions
Nicotinate D-ribonucleotide <=> Deamino-NAD+. ATP + Nicotinate D-ribonucleotide <=> Diphosphate + Deamino-NAD+ (R03005, EC 2.7.7.18). Catalysed by nicotinate-nucleotide adenylyltransferase: nadD (CSE_13620).
Deamino-NAD+ => NAD+. ATP + Deamino-NAD+ + Ammonia <=> AMP + Diphosphate + NAD+ (R00189, EC 6.3.1.5). Catalysed by NAD+ synthase: nadE (CSE_00280), nadE (CSE_09280).
Nicotinate D-ribonucleotide <=> Nicotinate. Nicotinate D-ribonucleotide + Diphosphate + ADP + Orthophosphate <=> Nicotinate + 5-Phospho-alpha-D-ribose 1-diphosphate + ATP + H2O + H+ (R01724, EC 6.3.4.21). Catalysed by nicotinate phosphoribosyltransferase: pncB (CSE_12790).
Nicotinate D-ribonucleotide => Nicotinate D-ribonucleoside. Nicotinate D-ribonucleotide + H2O <=> Nicotinate D-ribonucleoside + Orthophosphate (R03346, EC 3.1.3.5). Catalysed by 5'/3'-nucleotidase: surE (CSE_06320), surE (CSE_10590).
Nicotinate D-ribonucleoside <=> Nicotinate. Nicotinate D-ribonucleoside + Orthophosphate <=> Nicotinate + alpha-D-Ribose 1-phosphate + H+ (R02295, EC 2.4.2.1). Catalysed by purine-nucleoside phosphorylase: punA (CSE_09880).
Nicotinamide => Nicotinate. Nicotinamide + H2O <=> Nicotinate + Ammonia (R01268, EC 3.5.1.19). Catalysed by nicotinamidase/pyrazinamidase: CSE_06200.
Nicotinamide D-ribonucleotide <=> NAD+. ATP + Nicotinamide D-ribonucleotide <=> Diphosphate + NAD+ (R00137, EC 2.7.7.18). Catalysed by nicotinate-nucleotide adenylyltransferase: nadD.
NAD+ => NADP+. ATP + NAD+ <=> ADP + NADP+ (R00104, EC 2.7.1.23). Catalysed by NAD+ kinase: ppnK (CSE_07900).
NAD+ => Nicotinamide. NAD+ + Histone N6-acetyl-L-lysine + H2O <=> Nicotinamide + Histone-L-lysine + O-Acetyl-ADP-ribose + H+ (R10633, EC 2.3.1.286). Catalysed by NAD-dependent protein deacetylase/lipoamidase: npdA (CSE_12830).
NAD+ => Nicotinamide. NAD+ + Protein N6-acetyl-L-lysine + H2O <=> Nicotinamide + Protein lysine + O-Acetyl-ADP-ribose + H+ (R10634, EC 2.3.1.286). Catalysed by NAD-dependent protein deacetylase/lipoamidase: npdA.
Nicotinamide D-ribonucleotide => Nicotinate D-ribonucleotide. Nicotinamide D-ribonucleotide + H2O <=> Nicotinate D-ribonucleotide + Ammonia (R02322, EC 3.5.1.42). Catalysed by nicotinamide-nucleotide amidase: CSE_07980.
Nicotinamide D-ribonucleotide => Nicotinamide-beta-riboside. Nicotinamide D-ribonucleotide + H2O <=> Nicotinamide-beta-riboside + Orthophosphate (R02323, EC 3.1.3.5). Catalysed by 5'/3'-nucleotidase: surE.
Nicotinamide-beta-riboside <=> Nicotinamide. Nicotinamide-beta-riboside + Orthophosphate <=> Nicotinamide + alpha-D-Ribose 1-phosphate (R02294, EC 2.4.2.1). Catalysed by purine-nucleoside phosphorylase: punA.

## Other genes on the map
CSE_04980: putative 5'-nucleotidase
